Protein biosynthesis > organelle machinery > plastidial ribosome > large ribosomal subunit proteome > component psRPL32
Aegilops tauschii, MapMan bin assignment (PLAZA 5.0)

Identifier: 17.7.2.1.27
Parent bin: Protein biosynthesis > organelle machinery > plastidial ribosome > large ribosomal subunit proteome

Genes assigned to this bin (3):
- AET0Gv20079300
- AET2Gv21090000
- AET3Gv21147700
